Organism: Rattus norvegicus (translated from human by orthology)

Regulation collected from pathway and interaction resources:
A6HJQ8 acts on [this gene product] [PhosphoPoint, SPIKE; PMID 14743216, 17145710]
A6IH00 acts on [this gene product] [PhosphoPoint, SPIKE; PMID 14743216, 17145710]
Signalling regulators without a cited paper, each activates [this gene product]: A0A8I6G5P0, Eif1, Eif1-ps8, Eif1a, Eif1ax, Eif5, Eif5b, Eif6, Rps6kb1 [Wang]
A0A0G2JSI8 regulates transcription of [this gene product] [HTRIdb; PMID 20610535]
Foxp3 regulates transcription of [this gene product] [HTRIdb; PMID 20554955]
Myc (Myc proto-oncogene protein) induces transcription of [this gene product] [ENCODE-proximal, TFactS; PMID 11085504]
Binding partners, no direction known: A0A0U1RVI9 [HINT, Wang; PMID 33961781, 35271311]; D3ZT78 [HINT, Wang; PMID 33961781, 35271311]; Rpl11 [HINT, Wang; PMID 23636399, 25901680, 25957688, 27665925, 29143818, 31080011, 31160784, 32268098, 32680882, 32687489, 33009412, 35271311, 36259929, 37020024, 37992713, 38227611]; Rps15 [HINT, Wang; PMID 23636399, 25901680, 25957688, 26155016, 27665925, 28723557, 28732596, 29143818, 29401259, 29875412, 31080011, 31160784, 32268098, 32680882, 32687489, 32744497, 32883864, 32908316, 32995777, 33009412, 33208940, 33289941, 33908345, 35489072, 35732735, 36259929, 36321656, 36951107, 37020024, 37733586, 37802027, 37992713, 38227611, 38287194, 38641729]; Rps19 [HINT, Wang; PMID 23636399, 25901680, 25957688, 26155016, 27665925, 28723557, 28732596, 29143818, 29875412, 31080011, 31160784, 32268098, 32680882, 32687489, 32744497, 32883864, 32908316, 32995777, 33009412, 33208940, 33289941, 33908345, 33961781, 35489072, 35732735, 36259929, 36321656, 36951107, 37020024, 37733586, 37802027, 37992713, 38227611, 38287194, 38641729]; Rps19l3 [HINT, Wang; PMID 23636399, 25901680, 25957688, 26155016, 27665925, 28723557, 28732596, 29143818, 29875412, 31080011, 31160784, 32268098, 32680882, 32687489, 32744497, 32883864, 32908316, 32995777, 33009412, 33208940, 33289941, 33908345, 33961781, 35489072, 35732735, 36259929, 36321656, 36951107, 37020024, 37733586, 37802027, 37992713, 38227611, 38287194, 38641729]; Rps2 [HINT, Wang; PMID 33961781, 35271311]; Rps25 [HINT, Wang; PMID 23636399, 25901680, 25957688, 26155016, 27665925, 28723557, 28732596, 29143818, 29401259, 29875412, 31080011, 31160784, 32268098, 32680882, 32687489, 32744497, 32883864, 32908316, 32995777, 33009412, 33208940, 33289941, 33908345, 35489072, 35732735, 36259929, 36321656, 36951107, 37020024, 37733586, 37802027, 37992713, 38227611, 38287194, 38641729]; Rps25l3 [HINT, Wang; PMID 23636399, 25901680, 25957688, 26155016, 27665925, 28723557, 28732596, 29143818, 29401259, 29875412, 31080011, 31160784, 32268098, 32680882, 32687489, 32744497, 32883864, 32908316, 32995777, 33009412, 33208940, 33289941, 33908345, 35489072, 35732735, 36259929, 36321656, 36951107, 37020024, 37733586, 37802027, 37992713, 38227611, 38287194, 38641729]

Target: Rps18l5
Identifier: D3ZM33